Multi-process regulation > Rop-GTPase regulatory system > GTPase interactive protein kinase (NCRK)
Cenchrus purpureus, MapMan bin assignment (PLAZA 5.0)

Identifier: 27.4.6
Parent bin: Multi-process regulation > Rop-GTPase regulatory system

Genes assigned to this bin (2):
- GWHGAORA014866
- GWHGAORA057976
